# RNA processing > organelle machinery > pre-mRNA splicing > plastidial RNA splicing > group-II intron splicing > basal splicing factor (WTF1)

Organism: Cardamine hirsuta
Source: MapMan bin assignment (PLAZA 5.0)

Genes assigned to this bin (1):
- CARHR249270

Identifier: 16.11.4.1.1.4
Parent bin: RNA processing > organelle machinery > pre-mRNA splicing > plastidial RNA splicing > group-II intron splicing
